CoA synthesis in Lachnospiraceae nov ERR2230114
Subsystem of AGORA2 Lachnospiraceae nov ERR2230114, a genome-scale metabolic model of Lachnospiraceae nov ERR2230114, version 2.01. It holds 10 reactions and 10 genes.
Reactions are grouped by the subsystem they have in other AGORA2 strains.

- apoprotein + CoA => acyl carrier protein + H+ + adenosine 3,5-bismonophosphate(4-) in the cytoplasm. acyl-carrier protein synthase (EC 2.7.8.7), no gene assigned.
- 3-methyl-2-oxobutanoate + H2O + 5,10-Methylenetetrahydrofolate => 2-Dehydropantoate + 5,6,7,8-Tetrahydrofolate in the cytoplasm. 3-methyl-2-oxobutanoate hydroxymethyltransferase (EC 2.1.2.11), encoded by ERR2230114.contigs.RAST.CDS.2445.
- 2-Dehydropantoate + H+ + NADPH <=> NADP+ + (R)-Pantoate in the cytoplasm. 2 dehydropantoate 2 reductase (EC 1.1.1.169), encoded by ERR2230114.contigs.RAST.CDS.1274 or ERR2230114.contigs.RAST.CDS.569 or ERR2230114.contigs.RAST.CDS.186 or ERR2230114.contigs.RAST.CDS.1852.
- beta-alanine + ATP + (R)-Pantoate => AMP + H+ + (R)-Pantothenate + Diphosphate in the cytoplasm. pantothenate synthase (EC 6.3.2.1), encoded by ERR2230114.contigs.RAST.CDS.2446.
- ATP + (R)-Pantothenate => D-4-Phosphopantothenate + ADP + H+ in the cytoplasm. Pantothenate Kinase (EC 2.7.1.33), encoded by ERR2230114.contigs.RAST.CDS.2252.
- D-4-Phosphopantothenate + ATP + L-cysteine => N-((R)-4-Phosphopantothenoyl)-L-cysteine + AMP + H+ + Diphosphate in the cytoplasm. Phosphopantothenate-Cysteine Ligase (EC 6.3.2.-, 6.3.2.5), encoded by ERR2230114.contigs.RAST.CDS.2448.
- N-((R)-4-Phosphopantothenoyl)-L-cysteine + H+ => CO2 + Pantetheine 4-phosphate in the cytoplasm. Phosphopantothenoylcysteine Decarboxylase (EC 4.1.1.36), encoded by ERR2230114.contigs.RAST.CDS.2448 and ERR2230114.contigs.RAST.CDS.2448.
- ATP + H+ + Pantetheine 4-phosphate => Dephospho-CoA + Diphosphate in the cytoplasm. Phosphopantetheine Adenylyltransferase (Ec 2.7.7.3), encoded by ERR2230114.contigs.RAST.CDS.1736.
- ATP + Dephospho-CoA => ADP + CoA + H+ in the cytoplasm. Dephospho Coenzyme A Kinase (EC 2.7.1.24), encoded by ERR2230114.contigs.RAST.CDS.1627.
- D-4-Phosphopantothenate + CTP + L-cysteine => N-((R)-4-Phosphopantothenoyl)-L-cysteine + CMP + H+ + Diphosphate in the cytoplasm. (R)-4-Phosphopantothenate:L-Cysteine Ligase Ec:6.3.2.5, encoded by ERR2230114.contigs.RAST.CDS.2448.

Genes: ERR2230114.contigs.RAST.CDS.1627, ERR2230114.contigs.RAST.CDS.1274, ERR2230114.contigs.RAST.CDS.569, ERR2230114.contigs.RAST.CDS.186, ERR2230114.contigs.RAST.CDS.1852, ERR2230114.contigs.RAST.CDS.2445, ERR2230114.contigs.RAST.CDS.2446, ERR2230114.contigs.RAST.CDS.2252, ERR2230114.contigs.RAST.CDS.2448, ERR2230114.contigs.RAST.CDS.1736